A KEGG organism pathway
Organism: Micromonospora ureilytica DB10_83 (Prokaryotes > Bacteria > Actinomycetota > Micromonosporales)
Projected from a reference pathway through KEGG orthologs, so not all of it need apply to this organism.
Only part of this genome's gene assignments is listed here.

Reactions:
5'-Phosphoribosyl-N-formylglycinamide => 2-(Formamido)-N1-(5'-phosphoribosyl)acetamidine. ATP + 5'-Phosphoribosyl-N-formylglycinamide + L-Glutamine + H2O <=> ADP + Orthophosphate + 2-(Formamido)-N1-(5'-phosphoribosyl)acetamidine + L-Glutamate (R04463, EC 6.3.5.3). Catalysed by phosphoribosylformylglycinamidine synthase subunit PurL: purL (ACSTAZ_00935).
2-(Formamido)-N1-(5'-phosphoribosyl)acetamidine => Aminoimidazole ribotide. ATP + 2-(Formamido)-N1-(5'-phosphoribosyl)acetamidine <=> ADP + Orthophosphate + Aminoimidazole ribotide (R04208, EC 6.3.3.1). Catalysed by phosphoribosylformylglycinamidine cyclo-ligase: purM (ACSTAZ_00960).
Xanthosine 5'-phosphate => GMP. ATP + Xanthosine 5'-phosphate + Ammonia <=> AMP + Diphosphate + GMP (R01230, EC 6.3.5.2). Catalysed by GMP synthase (glutamine-hydrolysing): guaA (ACSTAZ_30535).
Xanthosine 5'-phosphate => GMP. ATP + Xanthosine 5'-phosphate + L-Glutamine + H2O <=> AMP + Diphosphate + GMP + L-Glutamate (R01231, EC 6.3.5.2). Catalysed by GMP synthase (glutamine-hydrolysing): guaA.
Hypoxanthine => IMP. IMP + Diphosphate <=> Hypoxanthine + 5-Phospho-alpha-D-ribose 1-diphosphate (R01132, EC 2.4.2.8). Catalysed by hypoxanthine phosphoribosyltransferase: hpt (ACSTAZ_32910).
Xanthine => Xanthosine 5'-phosphate. Xanthosine 5'-phosphate + Diphosphate <=> Xanthine + 5-Phospho-alpha-D-ribose 1-diphosphate (R02142, EC 2.4.2.8). Catalysed by hypoxanthine phosphoribosyltransferase: hpt.
Guanine => GMP. GMP + Diphosphate <=> Guanine + 5-Phospho-alpha-D-ribose 1-diphosphate (R01229, EC 2.4.2.8). Catalysed by hypoxanthine phosphoribosyltransferase: hpt.
alpha-D-Ribose 1-phosphate <=> D-Ribose 5-phosphate (R01057, EC 5.4.2.2). Catalysed by phosphoglucomutase: pgm (ACSTAZ_10185).
Sulfate => Adenylyl sulfate. ATP + Sulfate <=> Diphosphate + Adenylyl sulfate (R00529, EC 2.7.7.4). Catalysed by sulfate adenylyltransferase subunit 2: cysD (ACSTAZ_03735).

This pathway is Purine metabolism - Micromonospora ureilytica DB10_83.
KEGG pathway mue00230
Class: Metabolism > Nucleotide metabolism

Modules complete in this genome:
De novo purine biosynthesis, PRPP + glutamine => IMP (M00048)
